Thiamine diphosphate biosynthesis in Desulfotomaculum copahuensis

Class: Cofactor biosynthesis. Proteins placed by automatic annotation (unreviewed entries).

Sub-pathway: thiamine phosphate from 4-amino-2-methyl-5-diphosphomethylpyrimidine and 4-methyl-5-(2-phosphoethyl)-thiazole
Step 1 of 1: thiamine phosphate synthase (EC 2.5.1.3). Genes: thiE (A6M21_14250, A0A1B7LBQ8)
  2-[(2R,5Z)-2-carboxy-4-methylthiazol-5(2H)-ylidene]ethyl phosphate + 4-amino-2-methyl-5-(diphosphooxymethyl)pyrimidine + 2 H(+) = thiamine phosphate + CO2 + diphosphate [RHEA:47844]
  2-(2-carboxy-4-methylthiazol-5-yl)ethyl phosphate + 4-amino-2-methyl-5-(diphosphooxymethyl)pyrimidine + 2 H(+) = thiamine phosphate + CO2 + diphosphate [RHEA:47848]
  4-methyl-5-(2-phosphooxyethyl)-thiazole + 4-amino-2-methyl-5-(diphosphooxymethyl)pyrimidine + H(+) = thiamine phosphate + diphosphate [RHEA:22328]

Sub-pathway: thiamine diphosphate from thiamine phosphate
Step 1 of 1: thiamine-phosphate kinase (EC 2.7.4.16). Genes: thiL (A6M21_14245, A0A1B7LBS3)
  thiamine phosphate + ATP = thiamine diphosphate + ADP [RHEA:15913]

Not placed at a step:
Member: phosphomethylpyrimidine synthase (EC 4.1.99.17). Genes: thiC (A6M21_09685, A0A1B7LEG2)
  5-amino-1-(5-phospho-beta-D-ribosyl)imidazole + S-adenosyl-L-methionine = 4-amino-2-methyl-5-(phosphooxymethyl)pyrimidine + CO + 5'-deoxyadenosine + formate + L-methionine + 3 H(+) [RHEA:24840]
Member: thiazole synthase (EC 2.8.1.10). Genes: thiG (A6M21_09700, A0A1B7LEH9)
  [ThiS sulfur-carrier protein]-C-terminal-Gly-aminoethanethioate + 2-iminoacetate + 1-deoxy-D-xylulose 5-phosphate = [ThiS sulfur-carrier protein]-C-terminal Gly-Gly + 2-[(2R,5Z)-2-carboxy-4-methylthiazol-5(2H)-ylidene]ethyl phosphate + 2 H2O + H(+) [RHEA:26297]
